Cysteine and methionine metabolism in unclassified Lachnoclostridium (metagenomic species pangenome msp_0254)
Subsystem of Gut microbiome atlas model msp_0254, a genome-scale metabolic model of unclassified Lachnoclostridium (metagenomic species pangenome msp_0254). It holds 24 reactions.
The model file names no subsystems; reactions are grouped by the subsystem or pathway that their identifiers have in BiGG, VMH, KEGG or MetaCyc, so a group may be only a fragment of its pathway.

reaction | equation | compartment | EC | gene rule | PMID
rxn00423: serine O-acetyltransferase | Acetyl-CoA + L-Serine => CoA + O-Acetyl-L-serine | cytosol | 2.3.1.30 | - | -
rxn00649: O3-Acetyl-L-serine acetate-lyase (adding hydrogen sulfide) | H2S + O-Acetyl-L-serine => Acetate + H+ + L-Cysteine | cytosol | 2.5.1.47, 2.5.1.65, 4.2.99.8 | - | -
rxn00566: L-Cysteine L-homocysteine-lyase (deaminating) | H2O + L-Cysteine => NH3 + Pyruvate + H2S | cytosol | 4.1.99.1, 4.4.1.1, 4.4.1.8 | - | -
rxn01735: L-Cystine Lysteine-lyase (deaminating) | H2O + L-Cystine <=> NH3 + Pyruvate + Thiocysteine | cytosol | 4.4.1.1, 4.4.1.8 | - | -
rxn00952: O-Acetyl-L-homoserine acetate-lyase (adding methanethiol) | H2S + O-Acetyl-L-homoserine => Acetate + H+ + Homocysteine | cytosol | 2.5.1.49, 4.2.99.8, 4.2.99.10 | - | -
rxn00693: 5-Methyltetrahydrofolate:L-homocysteine S-methyltransferase | 5-Methyltetrahydrofolate + Homocysteine => L-Methionine + Tetrahydrofolate | cytosol | 2.1.1.13, 2.1.1.14 | - | -
rxn00126: ATP:L-methione S-adenosyltransferase | H2O + ATP + L-Methionine <=> Phosphate + PPi + S-Adenosyl-L-methionine | cytosol | 2.5.1.6 | - | -
rxn00127: S-Adenosyl-L-methionine carboxy-lyase | S-Adenosyl-L-methionine + H+ => CO2 + S-Adenosylmethioninamine | cytosol | 4.1.1.50 | - | -
rxn06799: S-Adenosyl-L-methionine:DNA (cytosine-5-)-methyltransferase | S-Adenosyl-L-methionine + DNA cytosine => S-Adenosyl-homocysteine + H+ + DNA 5-methylcytosine | cytosol | 2.1.1.37 | - | -
rxn00143: S-Adenosyl-L-homocysteine homocysteinylribohydrolase | H2O + S-Adenosyl-homocysteine <=> Adenine + S-Ribosylhomocysteine | cytosol | 3.2.2.9 | - | -
rxn01021: Methylthioadenosine methylthioribohydrolase | H2O + 5-Methylthioadenosine <=> Adenine + 5-Methylthio-D-ribose | cytosol | 3.2.2.16, 3.2.2.9 | - | -
rxn00456: L-Methionine methanethiol-lyase (deaminating) | H2O + L-Methionine <=> NH3 + 2-Oxobutyrate + MTTL | cytosol | 4.4.1.11 | - | -
rxn05108: 2-keto-4-methylthiobutyrate transamination | L-Glutamate + 4-methylthio 2-oxobutyrate <=> 2-Oxoglutarate + L-Methionine | cytosol | 2.6.1.5, 2.6.1.57 | - | -
rxn00647: L-Cysteine:2-oxoglutarate aminotransferase | 2-Oxoglutarate + L-Cysteine <=> L-Glutamate + Mercaptopyruvate | cytosol | 2.6.1.3, 2.6.1.1 | - | -
rxn01757: L-Cysteate:2-oxoglutarate aminotransferase | 2-Oxoglutarate + L-Cysteate <=> L-Glutamate + 3-Sulfopyruvate | cytosol | 2.6.1.1 | - | -
rxn01906: 3-Sulfino-L-alanine:2-oxoglutarate aminotransferase | L-Glutamate + 3-Sulfinopyruvate => 2-Oxoglutarate + 3-Sulfinoalanine | cytosol | 2.6.1.1 | - | -
rxn04934: (R)-2-hydroxyacid:NAD+ oxidoreductase | NADH + H+ + 3-Sulfopyruvate => NAD + (2R)-3-Sulfolactate | cytosol | 1.1.1.272 | - | -
rxn02228: 3-Mercaptolactate:NAD+ oxidoreductase | NADH + H+ + Mercaptopyruvate => NAD + 3-Mercaptolactate | cytosol | 1.1.1.27 | - | -
rxn03052: 5-Methyltetrahydropteroyltri-L-glutamate:L-homocysteine | 5-Methyltetrahydropteroyltri-L-glutamate + Homocysteine => L-Methionine + Tetrahydropteroyltri-L-glutamate | cytosol | 2.1.1.14 | - | -
rxn00426: L-Serine hydro-lyase (deaminating) | L-Serine <=> H2O + Dehydroalanine | cytosol | 4.3.1.17 | - | -
rxn01303: Acetyl-CoA:L-homoserine O-acetyltransferase | Acetyl-CoA + L-Homoserine => CoA + O-Acetyl-L-homoserine | cytosol | 2.3.1.31 | - | -
rxn06078: O-Acetyl-L-homoserine acetate-lyase (adding methanethiol) | H2S2O3 + O-Acetyl-L-homoserine + trdrd => Acetate + Sulfite + Homocysteine + trdox | cytosol | 2.5.1.49 | - | -
rxn01304: Succinyl-CoA:L-homoserine O-succinyltransferase | Succinyl-CoA + L-Homoserine => CoA + O-Succinyl-L-homoserine | cytosol | 2.3.1.46 | - | -
rxn01365: D-Cysteine sulfide-lyase (deaminating) | H2O + D-Cysteine => NH3 + Pyruvate + H2S | cytosol | 4.4.1.15 | - | -